Translation factors in Desulfuromonas soudanensis WTL

Genome GCF_001278055.1 (Thermodesulfobacteriota); 13 of 21 orthologous groups present.

- SUI1, Translation initiation factor 1 (eIF-1/SUI1) (COG0023): DSOUD_RS18040 (WP_082351316.1, 117 aa)
- TufA, Translation elongation factor EF-Tu, a GTPase (COG0050): DSOUD_RS13955 (WP_053551585.1, 399 aa), DSOUD_RS14025 (WP_053551598.1, 399 aa)
- Pth, Peptidyl-tRNA hydrolase (COG0193; EC 3.1.1.29): DSOUD_RS13100 (WP_232426546.1, 187 aa)
- PrfA, Protein chain release factor RF1 (COG0216): DSOUD_RS12990 (WP_053551413.1, 106 aa), DSOUD_RS15680 (WP_053551893.1, 355 aa)
- Efp, Translation elongation factor P (EF-P)/translation initiation factor 5A (eIF-5A) (COG0231): DSOUD_RS15100 (WP_053551788.1, 187 aa), DSOUD_RS15105 (WP_053551789.1, 187 aa)
- Tsf, Translation elongation factor EF-Ts (COG0264): DSOUD_RS06540 (WP_279330705.1, 303 aa)
- InfC, Translation initiation factor IF-3 (COG0290): DSOUD_RS09600 (WP_279330480.1, 181 aa)
- InfA, Translation initiation factor IF-1 (COG0361): DSOUD_RS09390 (WP_053550767.1, 72 aa)
- FusA, Translation elongation factor EF-G, a GTPase (COG0480): DSOUD_RS11670 (WP_053551178.1, 692 aa), DSOUD_RS13960 (WP_053551586.1, 692 aa), DSOUD_RS16590 (WP_053552053.1, 688 aa)
- InfB, Translation initiation factor IF-2, a GTPase (COG0532): DSOUD_RS08605 (WP_279330754.1, 667 aa)
- PrfB, Protein chain release factor PrfB (COG1186): DSOUD_RS08105 (WP_198300385.1, 364 aa)
- SelB, Selenocysteine-specific translation elongation factor SelB (COG3276): DSOUD_RS14230 (WP_053551631.1, 639 aa)
- PrfC, Peptide chain release factor RF-3 (COG4108): DSOUD_RS14940 (WP_053551760.1, 528 aa)
Not found in this genome: SUI2 (COG1093), GCD2 (COG1184), eRF1 (COG1503), GCD7 (COG1601), TIF6 (COG1976), EFB1 (COG2092), TEF1 (COG5256), GCD11 (COG5257)
